Organism: Thalassiosira pseudonana. Proteins placed by automatic annotation (unreviewed entries).

Member: protein xylosyltransferase (EC 2.4.2.26). Genes: THAPSDRAFT_9792 (B8CCB0), THAPSDRAFT_bd950 (B8LEP4)
  L-seryl-[protein] + UDP-alpha-D-xylose = 3-O-(beta-D-xylosyl)-L-seryl-[protein] + UDP + H(+) [RHEA:50192]

Pathway: heparan sulfate biosynthesis (glycan metabolism) in Thalassiosira pseudonana.
